superpathway of adenosine nucleotides de novo biosynthesis I

Organism: Oryza nivara
Source: OnivaraCyc enzyme list, placed on PMN pathways by enzyme name (computationally predicted pathway/genome database)

Reactions in order:
[adenosine ribonucleotides de novo biosynthesis]
1. L-aspartate + IMP + GTP => adenylosuccinate + phosphate + GDP + 2 H+ (EC 6.3.4.4; ADENYLOSUCCINATE-SYNTHASE-RXN)
   enzyme: adenylosuccinate synthetase, encoded by ONIVA03G32100, ONIVA03G05360
2. adenylosuccinate => AMP + fumarate (EC 4.3.2.2; AMPSYN-RXN)
   enzyme: adenylosuccinate lyase, encoded by ONIVA03G16010
3. ATP + AMP <=> 2 ADP (EC 2.7.4.3; ADENYL-KIN-RXN)
   enzyme: adenylate kinase, encoded by ONIVA12G06770, ONIVA05G10530, ONIVA04G27610, ONIVA08G10000, ONIVA08G01300, ONIVA08G00650, ONIVA07G09570, ONIVA03G02030
[adenosine deoxyribonucleotides de novo biosynthesis I]
4. ADP + a reduced thioredoxin => dADP + an oxidized thioredoxin + H2O (EC 1.17.4.1; ADPREDUCT-RXN)
5. ATP + dADP => ADP + dATP (EC 2.7.4.6; DADPKIN-RXN)
   no enzyme is linked to this step in the database

Genes (11): ONIVA03G32100, ONIVA03G05360, ONIVA03G16010, ONIVA12G06770, ONIVA05G10530, ONIVA04G27610, ONIVA08G10000, ONIVA08G01300, ONIVA08G00650, ONIVA07G09570, ONIVA03G02030

Identifier: PWY-7229
Pathway class: Purine Nucleotide De Novo Biosynthesis
Sub-pathways: adenosine ribonucleotides de novo biosynthesis
Linked pathways: L-aspartate -> L-aspartate biosynthesis; IMP -> Inosine-5'-phosphate Biosynthesis
Evidence in the reference record: computational

Summary (from the reference record of this pathway):
The first purine nucleotide that is synthesized de novo is IMP (IMP). IMP is converted to adenylo-succinate by the enzyme adenylosuccinate synthetase, and the latter is converted to the first adenosine nucleotide, AMP (AMP), by the action of adenylosuccinate lyase. AMP is phosphorylated to ADP and subsequently to ATP. While the first phosphorylation is catalyzed by the dedicated enzyme adenylate kinase, reactions that convert ADP to ATP are numerous and found in multiple pathways, including fueling pathways such as anaerobic respiration, TCA-aerobic respiration, fermentation, and glycolysis. However, a major source for this conversion is the ATP synthase complex, which is membrane bound and utilizes the proton gradient across membranes to phosphorylate ADP. This is the reaction depicted in this pathway. ADP can also be converted to the deoxy form dADP (dADP) by the enzyme nucleoside diphosphate reductase. Once formed, dADP can be phosphorylated into the DNA building block dATP by the broad substrate range enzyme nucleoside diphosphate kinase. In bacterial systems genetic studies indicate that the majority of de novo purine biosynthetic genes are unlinked but may act as a single unit of regulation controlled by the `purR' repressor protein [PMID 2404765].
